EMBL GEMs Helicobacter ailurogastricus: Tyrosine, Tryptophan, and Phenylalanine Metabolism
Organism: Helicobacter ailurogastricus
20 reactions and 18 genes.
The model file names no subsystems; reactions are grouped by the subsystem or pathway that their identifiers have in BiGG, VMH, KEGG or MetaCyc, so a group may be only a fragment of its pathway.

1. 3-deoxy-D-arabino-heptulosonate 7-phosphate synthetase, EC 2.5.1.54
   D-Erythrose 4-phosphate + H2O + Phosphoenolpyruvate => 2-Dehydro-3-deoxy-D-arabino-heptonate 7-phosphate + Phosphate  (cytosol)
   Genes: WP_082355961.1

2. 3-dehydroquinate synthase, EC 4.2.3.4
   2-Dehydro-3-deoxy-D-arabino-heptonate 7-phosphate => 3-Dehydroquinate + Phosphate  (cytosol)
   Genes: aroB

3. 3-dehydroquinate dehydratase, irreversible, EC 4.2.1.10
   3-Dehydroquinate => 3-Dehydroshikimate + H2O  (cytosol)
   Genes: aroQ

4. Shikimate dehydrogenase, EC 1.1.1.282
   3-Dehydroshikimate + H+ + NADPH <=> NADP+ + Shikimate  (cytosol)
   Genes: HAL07_RS01290

5. Shikimate kinase, EC 2.7.1.71
   ATP + Shikimate => ADP + H+ + Shikimate 5-phosphate  (cytosol)
   Genes: WP_053941934.1

6. 3-phosphoshikimate 1-carboxyvinyltransferase, EC 2.5.1.19
   Phosphoenolpyruvate + Shikimate 5-phosphate <=> 5-O-(1-Carboxyvinyl)-3-phosphoshikimate + Phosphate  (cytosol)
   Genes: aroA

7. Chorismate synthase, EC 4.2.3.5
   5-O-(1-Carboxyvinyl)-3-phosphoshikimate => Chorismate + Phosphate  (cytosol)
   Genes: aroC

8. Anthranilate synthase, EC 4.1.3.27
   Chorismate + L-Glutamine => Anthranilate + L-Glutamate + H+ + Pyruvate  (cytosol)
   Genes: HAL07_RS00255 and trpE

9. Anthranilate phosphoribosyltransferase, EC 2.4.2.18
   Anthranilate + 5-Phospho-alpha-D-ribose 1-diphosphate => Diphosphate + N-(5-Phospho-D-ribosyl)anthranilate  (cytosol)
   Genes: trpD

10. Phosphoribosylanthranilate isomerase (irreversible), EC 5.3.1.24
   N-(5-Phospho-D-ribosyl)anthranilate => 1-(2-Carboxyphenylamino)-1-deoxy-D-ribulose 5-phosphate  (cytosol)
   Genes: trpCF or HAL07_RS07135

11. Indole-3-glycerol-phosphate synthase, EC 4.1.1.48
   1-(2-Carboxyphenylamino)-1-deoxy-D-ribulose 5-phosphate + H+ => C'-(3-Indolyl)-glycerol 3-phosphate + CO2 + H2O  (cytosol)
   Genes: trpCF or HAL07_RS07135

12. Tryptophan synthase (indoleglycerol phosphate), EC 4.2.1.20
   C'-(3-Indolyl)-glycerol 3-phosphate + L-Serine => Glyceraldehyde 3-phosphate + H2O + L-Tryptophan  (cytosol)
   Genes: trpA and trpB

13. Tryptophan synthase (indoleglycerol phosphate), EC 4.2.1.20
   C'-(3-Indolyl)-glycerol 3-phosphate => Glyceraldehyde 3-phosphate + Indole  (cytosol)
   Genes: trpA and trpB

14. Tryptophan synthase (indole), EC 4.2.1.20
   Indole + L-Serine => H2O + L-Tryptophan  (cytosol)
   Genes: trpA and trpB

15. Phenylalanine transaminase, EC 2.6.1.9
   2-Oxoglutarate + L-Phenylalanine <=> L-Glutamate + Phenylpyruvate  (cytosol)
   Genes: HAL07_RS06550 or HAL07_RS07200

16. Tyrosine transaminase, EC 2.6.1.1, 2.6.1.5, 2.6.1.57
   2-Oxoglutarate + L-Tyrosine <=> 3-(4-Hydroxyphenyl)pyruvate + L-Glutamate  (cytosol)
   Genes: HAL07_RS06550

17. Chorismate mutase, EC 5.4.99.5
   Chorismate => Prephenate  (cytosol)

18. Prephenate dehydrogenase, EC 1.3.1.12
   NAD+ + Prephenate => 3-(4-Hydroxyphenyl)pyruvate + CO2 + NADH  (cytosol)
   Genes: HAL07_RS04355

19. Prephenate dehydratase, EC 4.2.1.91
   H+ + Prephenate => CO2 + H2O + Phenylpyruvate  (cytosol)

20. Indole 3 pyruvate decarboxylase, EC 4.1.1.74
   H+ + Indolepyruvate <=> CO2 + Indole 3 acetaldehyde  (cytosol)
   Genes: HAL07_RS07130

Genes: trpD, HAL07_RS00255, trpE, aroC, WP_082355961.1, aroB, aroQ, trpCF, HAL07_RS07135, HAL07_RS07130, HAL07_RS06550, HAL07_RS07200, HAL07_RS04355, aroA, HAL07_RS01290, WP_053941934.1, trpA, trpB